A KEGG organism pathway
Organism: Lacticaseibacillus rhamnosus GG (Prokaryotes > Bacteria > Bacilli > Lacticaseibacillus)
Derived from the reference map by orthology, which does not show that the pathway is active here.

[Reactions]
* (Indol-3-yl)acetamide => Indole-3-acetate. (Indol-3-yl)acetamide + H2O <=> Indole-3-acetate + Ammonia (R03096, EC 3.5.1.4). Catalysed by amidase: amiC (LGG_02292).
* 2-Oxoadipate => Glutaryl-CoA. 2-Oxoadipate + CoA + NAD+ <=> Glutaryl-CoA + CO2 + NADH + H+ (R01933, EC 1.2.1.-). Catalysed by dihydrolipoyl dehydrogenase: pdhD (LGG_01323).
* Acetoacetyl-CoA => Acetyl-CoA. 2 Acetyl-CoA <=> CoA + Acetoacetyl-CoA (R00238, EC 2.3.1.9). Catalysed by acetyl-CoA C-acetyltransferase: phbA (LGG_01839).

The pathway described above: Tryptophan metabolism - Lacticaseibacillus rhamnosus GG
KEGG pathway lrh00380
Class: Metabolism > Amino acid metabolism
